Organism: Halovivax asiaticus JCM 14624. Proteins placed by automatic annotation (unreviewed entries).

Sub-pathway: 1,4-dihydroxy-2-naphthoate from chorismate
Step 2 of 7: 2-succinyl-5-enolpyruvyl-6-hydroxy-3-cyclohexene-1-carboxylic-acid synthase (EC 2.2.1.9). Genes: menD (C479_01921, M0BT62)
  isochorismate + 2-oxoglutarate + H(+) = 5-enolpyruvoyl-6-hydroxy-2-succinyl-cyclohex-3-ene-1-carboxylate + CO2 [RHEA:25593]
Step 4 of 7: o-succinylbenzoate synthase (EC 4.2.1.113). Genes: menC (C479_01941, M0BTZ1)
  (1R,6R)-6-hydroxy-2-succinyl-cyclohexa-2,4-diene-1-carboxylate = 2-succinylbenzoate + H2O [RHEA:10196]
Step 6 of 7: 1,4-dihydroxy-2-naphthoyl-CoA synthase (EC 4.1.3.36). Genes: menB (C479_01931, M0BRL7)
  2-succinylbenzoyl-CoA + H(+) = 1,4-dihydroxy-2-naphthoyl-CoA + H2O [RHEA:26562]

Pathway: 1,4-dihydroxy-2-naphthoate biosynthesis (quinol/quinone metabolism) in Halovivax asiaticus JCM 14624.
